# Valine, leucine and isoleucine biosynthesis - Trichosporon asahii var. asahii
KEGG pathway tasa00290
Organism: Trichosporon asahii var. asahii (Eukaryotes > Fungi > Basidiomycetes > Tremellomycetes)
Projected from a reference pathway through KEGG orthologs, so not all of it need apply to this organism.
Class: Metabolism > Amino acid metabolism

## Valine/isoleucine biosynthesis, pyruvate => valine / 2-oxobutanoate => isoleucine (module M00019, complete in this genome)
1) Pyruvate => (S)-2-Acetolactate. (S)-2-Acetolactate + CO2 <=> 2 Pyruvate (R00226, EC 2.2.1.6). Catalysed by acetolactate synthase I/II/III large subunit: A1Q1_00128; acetolactate synthase I/III small subunit: A1Q1_01482.
2) (S)-2-Acetolactate <=> 3-Hydroxy-3-methyl-2-oxobutanoic acid (R05071, EC 1.1.1.86). Catalysed by ketol-acid reductoisomerase: A1Q1_04628.
3) 3-Hydroxy-3-methyl-2-oxobutanoic acid <=> (R)-2,3-Dihydroxy-3-methylbutanoate. (R)-2,3-Dihydroxy-3-methylbutanoate + NADP+ <=> 3-Hydroxy-3-methyl-2-oxobutanoic acid + NADPH + H+ (R04440, EC 1.1.1.86). Catalysed by ketol-acid reductoisomerase: A1Q1_04628.
* Alternative to steps 2-3: (S)-2-Acetolactate => (R)-2,3-Dihydroxy-3-methylbutanoate. (R)-2,3-Dihydroxy-3-methylbutanoate + NADP+ <=> (S)-2-Acetolactate + NADPH + H+ (R04439, EC 1.1.1.86). Catalysed by ketol-acid reductoisomerase: A1Q1_04628.
4) (R)-2,3-Dihydroxy-3-methylbutanoate => 3-Methyl-2-oxobutanoic acid. (R)-2,3-Dihydroxy-3-methylbutanoate <=> 3-Methyl-2-oxobutanoic acid + H2O (R04441, EC 4.2.1.9). Catalysed by dihydroxy-acid dehydratase: A1Q1_05339.
5) 3-Methyl-2-oxobutanoic acid => L-Valine. L-Valine + 2-Oxoglutarate <=> 3-Methyl-2-oxobutanoic acid + L-Glutamate (R01214, EC 2.6.1.42). Catalysed by branched-chain amino acid aminotransferase: A1Q1_03407, A1Q1_05690.
6) New starting compound: 2-Oxobutanoate => (S)-2-Aceto-2-hydroxybutanoate. Pyruvate + 2-Oxobutanoate <=> (S)-2-Aceto-2-hydroxybutanoate + CO2 (R08648, EC 2.2.1.6). Catalysed by acetolactate synthase I/II/III large subunit: A1Q1_00128; acetolactate synthase I/III small subunit: A1Q1_01482.
7) (S)-2-Aceto-2-hydroxybutanoate <=> (R)-3-Hydroxy-3-methyl-2-oxopentanoate (R05069, EC 1.1.1.86). Catalysed by ketol-acid reductoisomerase: A1Q1_04628.
8) (R)-3-Hydroxy-3-methyl-2-oxopentanoate <=> (R)-2,3-Dihydroxy-3-methylpentanoate. (R)-2,3-Dihydroxy-3-methylpentanoate + NADP+ <=> (R)-3-Hydroxy-3-methyl-2-oxopentanoate + NADPH + H+ (R05068, EC 1.1.1.86). Catalysed by ketol-acid reductoisomerase: A1Q1_04628.
9) (R)-2,3-Dihydroxy-3-methylpentanoate => (S)-3-Methyl-2-oxopentanoic acid. (R)-2,3-Dihydroxy-3-methylpentanoate <=> (S)-3-Methyl-2-oxopentanoic acid + H2O (R05070, EC 4.2.1.9). Catalysed by dihydroxy-acid dehydratase: A1Q1_05339.
10) (S)-3-Methyl-2-oxopentanoic acid => L-Isoleucine. L-Isoleucine + 2-Oxoglutarate <=> (S)-3-Methyl-2-oxopentanoic acid + L-Glutamate (R02199, EC 2.6.1.42). Catalysed by branched-chain amino acid aminotransferase: A1Q1_03407, A1Q1_05690.

## Leucine biosynthesis, 2-oxoisovalerate => 2-oxoisocaproate (module M00432, partly present)
1) 3-Methyl-2-oxobutanoic acid + Acetyl-CoA => alpha-Isopropylmalate. alpha-Isopropylmalate + CoA <=> Acetyl-CoA + 3-Methyl-2-oxobutanoic acid + H2O (R01213, EC 2.3.3.13). Catalysed by 2-isopropylmalate synthase: A1Q1_04296.
2) alpha-Isopropylmalate <=> (2R,3S)-3-Isopropylmalate. alpha-Isopropylmalate <=> 2-Isopropylmaleate + H2O (R03968, EC 4.2.1.33). Catalysed by 3-isopropylmalate dehydratase: A1Q1_05818. Then: (2R,3S)-3-Isopropylmalate <=> 2-Isopropylmaleate + H2O (R04001, EC 4.2.1.33). Catalysed by 3-isopropylmalate dehydratase: A1Q1_05818.
3) (2R,3S)-3-Isopropylmalate => 4-Methyl-2-oxopentanoate. Reaction R04426 then R01652. No gene is listed for this step.

## Further reactions
* L-Threonine => 2-Oxobutanoate. L-Threonine <=> 2-Oxobutanoate + Ammonia (R00996, EC 4.3.1.19). Catalysed by threonine dehydratase: A1Q1_00355.
* L-Leucine <=> 4-Methyl-2-oxopentanoate. L-Leucine + 2-Oxoglutarate <=> 4-Methyl-2-oxopentanoate + L-Glutamate (R01090, EC 2.6.1.42). Catalysed by branched-chain amino acid aminotransferase: A1Q1_03407, A1Q1_05690.

## Compounds on the reference map, across all species
Pyruvate; Acetyl-CoA; 2-Oxobutanoate; L-Leucine; 3-Methyl-2-oxobutanoic acid; L-Valine; L-Threonine; 4-Methyl-2-oxopentanoate; L-Isoleucine; (S)-3-Methyl-2-oxopentanoic acid; 2-Methylmaleate; alpha-Isopropylmalate; (R)-2-Methylmalate; 2-Isopropylmaleate; 3-Hydroxy-3-methyl-2-oxobutanoic acid; (2S)-2-Isopropyl-3-oxosuccinate; (R)-2,3-Dihydroxy-3-methylbutanoate; (2R,3S)-3-Isopropylmalate; (S)-2-Aceto-2-hydroxybutanoate; (R)-2,3-Dihydroxy-3-methylpentanoate; (S)-2-Acetolactate; D-erythro-3-Methylmalate; (R)-3-Hydroxy-3-methyl-2-oxopentanoate

## Modules complete in this genome
* Valine/isoleucine biosynthesis, pyruvate => valine / 2-oxobutanoate => isoleucine (M00019)
* Isoleucine biosynthesis, threonine => 2-oxobutanoate => isoleucine (M00570)

## Related pathways
* Glycine, serine and threonine metabolism; Valine, leucine and isoleucine degradation; Pyruvate metabolism
